L-proline degradation into L-glutamate in Massilia glaciei

Class: Amino-acid degradation. Proteins placed by automatic annotation (unreviewed entries).

Sub-pathway: L-glutamate from L-proline
Step 2 of 2: L-glutamate gamma-semialdehyde dehydrogenase (EC 1.2.1.88); proline dehydrogenase (EC 1.5.5.2). Genes: putA (C7C56_001275, A0A2U2I774)
  L-glutamate 5-semialdehyde + NAD(+) + H2O = L-glutamate + NADH + 2 H(+) [RHEA:30235]
  L-proline + a quinone = (S)-1-pyrroline-5-carboxylate + a quinol + H(+) [RHEA:23784]
